Tetrahydrofolylpolyglutamate biosynthesis in Macaca fascicularis

Class: Cofactor biosynthesis. Proteins placed by automatic annotation (unreviewed entries).

Member: tetrahydrofolate synthase (EC 6.3.2.17). Genes: ENSMFAG00000030927.2 (A0A2K5USN8)
  (6S)-5,6,7,8-tetrahydrofolyl-(gamma-L-Glu)(n) + L-glutamate + ATP = (6S)-5,6,7,8-tetrahydrofolyl-(gamma-L-Glu)(n+1) + ADP + phosphate + H(+) [RHEA:10580]
